Organism: Petunia axillaris
Source: MapMan bin assignment (PLAZA 5.0)

Genes assigned to this bin (6):
Peaxi162Scf00016g01521 Peaxi162Scf00126g01226 Peaxi162Scf00259g00125 Peaxi162Scf00285g00928 Peaxi162Scf00286g00077 Peaxi162Scf00378g00417

MapMan bin: Cytoskeleton organisation > microtubular network > Kinesin microtubule-based motor protein activities > motor protein (Kinesin-12)
Identifier: 20.1.3.10
Parent bin: Cytoskeleton organisation > microtubular network > Kinesin microtubule-based motor protein activities
